# Aminoacyl-tRNA biosynthesis - Fusobacterium animalis 7_1
KEGG pathway fne00970
Organism: Fusobacterium animalis 7_1 (Prokaryotes > Bacteria > Fusobacteriota > Fusobacterium)
The steps and any description are KEGG's general ones. This genome's genes are matched to them by orthology.
Class: Genetic Information Processing > Translation

Reactions
* L-Glutamate => L-Glutamyl-tRNA(Glu). tRNA(Glu) + L-Glutamate + ATP <=> L-Glutamyl-tRNA(Glu) + Diphosphate + AMP (R05578, EC 6.1.1.17). Catalysed by glutamyl-tRNA synthetase: FSDG_01778.

Other genes on the map
* FSDG_04001: tRNA-Ala [K14218]
* FSDG_04029: tRNA-Ala [K14218]
* FSDG_04008: tRNA-Arg [K14219]
* FSDG_04009: tRNA-Arg [K14219]
* FSDG_04011: tRNA-Arg [K14219]
* FSDG_04021: tRNA-Arg [K14219]
* FSDG_04014: tRNA-Asn [K14220]
* FSDG_04044: tRNA-Asn [K14220]
* FSDG_04015: tRNA-Asp [K14221]
* FSDG_04032: tRNA-Asp [K14221]
* FSDG_04039: tRNA-Asp [K14221]
* FSDG_04037: tRNA-Cys [K14222]
* FSDG_04007: tRNA-Gln [K14223]
* FSDG_04026: tRNA-Gln [K14223]
* FSDG_04019: tRNA-Glu [K14224]
* FSDG_04034: tRNA-Glu [K14224]
* FSDG_04042: tRNA-Glu [K14224]
* FSDG_04003: tRNA-Gly [K14225]
* FSDG_04023: tRNA-Gly [K14225]
* FSDG_04030: tRNA-Gly [K14225]
* FSDG_04036: tRNA-Gly [K14225]
* FSDG_04004: tRNA-His [K14226]
* FSDG_04000: tRNA-Ile [K14227]
* FSDG_04006: tRNA-Leu [K14228]
* FSDG_04010: tRNA-Leu [K14228]
* FSDG_04025: tRNA-Leu [K14228]
* FSDG_04005: tRNA-Lys [K14229]
* FSDG_04022: tRNA-Lys [K14229]
* FSDG_04035: tRNA-Lys [K14229]
* FSDG_04020: tRNA-Met [K14230]
* FSDG_04024: tRNA-Met [K14230]
* FSDG_04028: tRNA-Met [K14230]
* FSDG_04017: tRNA-Phe [K14231]
* FSDG_04038: tRNA-Phe [K14231]
* FSDG_04002: tRNA-Pro [K14232]
* FSDG_04027: tRNA-Pro [K14232]
* FSDG_04012: tRNA-Ser [K14233]
* FSDG_04013: tRNA-Ser [K14233]
* FSDG_04018: tRNA-Ser [K14233]
* FSDG_04031: tRNA-Thr [K14234]
* FSDG_04041: tRNA-Thr [K14234]
* FSDG_04045: tRNA-Trp [K14235]
* FSDG_04043: tRNA-Tyr [K14236]
* FSDG_04016: tRNA-Val [K14237]
* FSDG_04033: tRNA-Val [K14237]
* FSDG_04040: tRNA-Val [K14237]
* FSDG_00365: glutamyl-tRNA(Gln) amidotransferase subunit
* FSDG_00364: aspartyl/glutamyl-tRNA(Asn/Gln) amidotransferase subunit
* FSDG_00366: aspartyl/glutamyl-tRNA(Asn/Gln) amidotransferase subunit
